Organism: Sclerurus mexicanus. Proteins placed by automatic annotation (unreviewed entries).

Sub-pathway: D-glucuronate from myo-inositol
Step 1 of 1: inositol oxygenase (EC 1.13.99.1). Genes: Miox (SCLMEX_R10091, A0A7K8WY55)
  myo-inositol + O2 = D-glucuronate + H2O + H(+) [RHEA:23696]

Pathway: myo-inositol degradation into D-glucuronate (polyol metabolism) in Sclerurus mexicanus.
